Thiamine metabolism - Pandoraea vervacti
KEGG pathway pve00730
Organism: Pandoraea vervacti (Prokaryotes > Bacteria > Betaproteobacteria > Pandoraea)
Projected from a reference pathway through KEGG orthologs, so not all of it need apply to this organism.
Class: Metabolism > Metabolism of cofactors and vitamins

[Thiamine biosynthesis, prokaryotes, AIR (+ DXP/glycine) => TMP/TPP (module M00895, partly present)]
(1) Sulfur-carrier protein => Adenylyl-[sulfur-carrier protein]. Reaction R07459. No gene is listed for this step.
(2) Adenylyl-[sulfur-carrier protein] => Thiocarboxy-[sulfur-carrier protein]. Reaction R07461. No gene is listed for this step.
(3) New starting compound: Glycine => Iminoglycine. Glycine + Oxygen <=> Iminoglycine + Hydrogen peroxide (R07463, EC 1.4.3.19). Catalysed by glycine oxidase: UC34_22680.
(4) 1-Deoxy-D-xylulose 5-phosphate + Iminoglycine + Thiocarboxy-[sulfur-carrier protein] => 2-[(2R,5Z)-2-Carboxy-4-methylthiazol-5(2H)-ylidene]ethyl phosphate. 1-Deoxy-D-xylulose 5-phosphate + Iminoglycine + Thiocarboxy-[sulfur-carrier protein] <=> 2-[(2R,5Z)-2-Carboxy-4-methylthiazol-5(2H)-ylidene]ethyl phosphate + Sulfur-carrier protein + 2 H2O (R10247, EC 2.8.1.10). Catalysed by thiazole synthase: UC34_22670.
(5) 2-[(2R,5Z)-2-Carboxy-4-methylthiazol-5(2H)-ylidene]ethyl phosphate => 2-(2-Carboxy-4-methylthiazol-5-yl)ethyl phosphate. Reaction R09977. No gene is listed for this step.
(6) New starting compound: Aminoimidazole ribotide => 4-Amino-2-methyl-5-(phosphooxymethyl)pyrimidine. Aminoimidazole ribotide + S-Adenosyl-L-methionine <=> 4-Amino-2-methyl-5-(phosphooxymethyl)pyrimidine + 5'-Deoxyadenosine + L-Methionine + Formate + CO (R03472, EC 4.1.99.17). Catalysed by phosphomethylpyrimidine synthase: UC34_18965.
(7) 4-Amino-2-methyl-5-(phosphooxymethyl)pyrimidine => 4-Amino-5-hydroxymethyl-2-methylpyrimidine diphosphate. ATP + 4-Amino-2-methyl-5-(phosphooxymethyl)pyrimidine <=> ADP + 4-Amino-5-hydroxymethyl-2-methylpyrimidine diphosphate (R04509, EC 2.7.4.7). Catalysed by hydroxymethylpyrimidine/phosphomethylpyrimidine kinase: UC34_10945, UC34_20940.
(8) 4-Amino-5-hydroxymethyl-2-methylpyrimidine diphosphate + 2-(2-Carboxy-4-methylthiazol-5-yl)ethyl phosphate => Thiamin monophosphate. 4-Amino-5-hydroxymethyl-2-methylpyrimidine diphosphate + 2-(2-Carboxy-4-methylthiazol-5-yl)ethyl phosphate <=> Thiamin monophosphate + Diphosphate + CO2 (R10712, EC 2.5.1.3). Catalysed by thiamine-phosphate pyrophosphorylase: UC34_22665.
(9) Thiamin monophosphate => Thiamin diphosphate. ATP + Thiamin monophosphate <=> ADP + Thiamin diphosphate (R00617, EC 2.7.4.16). Catalysed by thiamine-monophosphate kinase: UC34_21415.

[Thiamine salvage pathway, HMP/HET => TMP (module M00899, partly present)]
(1) 5-(2-Hydroxyethyl)-4-methylthiazole => 4-Methyl-5-(2-phosphooxyethyl)thiazole. Reaction R04448. No gene is listed for this step.
(2) New starting compound: 4-Amino-5-hydroxymethyl-2-methylpyrimidine => 4-Amino-2-methyl-5-(phosphooxymethyl)pyrimidine. ATP + 4-Amino-5-hydroxymethyl-2-methylpyrimidine <=> ADP + 4-Amino-2-methyl-5-(phosphooxymethyl)pyrimidine (R03471, EC 2.7.1.49). Catalysed by hydroxymethylpyrimidine/phosphomethylpyrimidine kinase: UC34_10945, UC34_20940.
(3) 4-Amino-2-methyl-5-(phosphooxymethyl)pyrimidine => 4-Amino-5-hydroxymethyl-2-methylpyrimidine diphosphate. Reaction R04509 (UC34_10945, UC34_20940), as in step 7 of module M00895.
(4) 4-Amino-5-hydroxymethyl-2-methylpyrimidine diphosphate + 4-Methyl-5-(2-phosphooxyethyl)thiazole => Thiamin monophosphate. 4-Amino-5-hydroxymethyl-2-methylpyrimidine diphosphate + 4-Methyl-5-(2-phosphooxyethyl)thiazole <=> Diphosphate + Thiamin monophosphate (R03223, EC 2.5.1.3). Catalysed by thiamine-phosphate pyrophosphorylase: UC34_22665.

[Further reactions]
- Thiamin monophosphate => Thiamine. Thiamin monophosphate + H2O <=> Thiamine + Orthophosphate (R02135, EC 3.1.3.100). Catalysed by ribosome biogenesis GTPase / thiamine phosphate phosphatase: UC34_08525.
- Thiamin diphosphate => Thiamin monophosphate. Thiamin diphosphate + H2O <=> Thiamin monophosphate + Orthophosphate (R00615, EC 3.6.1.-). Catalysed by ribosome biogenesis GTPase / thiamine phosphate phosphatase: UC34_08525.
- Thiamin diphosphate => Thiamin triphosphate. Thiamin diphosphate + ADP <=> Thiamin triphosphate + AMP (R11319, EC 2.7.4.3). Catalysed by adenylate kinase: UC34_19440.
- D-Glyceraldehyde 3-phosphate + Pyruvate => 1-Deoxy-D-xylulose 5-phosphate. Pyruvate + D-Glyceraldehyde 3-phosphate <=> 1-Deoxy-D-xylulose 5-phosphate + CO2 (R05636, EC 2.2.1.7). Catalysed by 1-deoxy-D-xylulose-5-phosphate synthase: UC34_07405, UC34_15980.
- [Enzyme]-cysteine + L-Cysteine => [Enzyme]-S-sulfanylcysteine. [Enzyme]-cysteine + L-Cysteine <=> [Enzyme]-S-sulfanylcysteine + L-Alanine (R07460, EC 2.8.1.7). Catalysed by cysteine desulfurase: UC34_01790, UC34_08870.
